Organism: Mycolicibacterium austroafricanum. Proteins placed by automatic annotation (unreviewed entries).

Sub-pathway: CO(2) and NH(3) from urea (urease route)
Step 1 of 1: urease (EC 3.5.1.5). Genes: ureB (AELLOGFF_03643, A0A5S9PQH8), ureC_1 (AELLOGFF_03642, A0A5S9PR85), ureA_1 (AELLOGFF_03644, A0A5S9PRP1), ureC_2 (AELLOGFF_05472, A0A5S9R409), ureA_2 (AELLOGFF_05471, A0A5S9R6X3)
  urea + 2 H2O + H(+) = hydrogencarbonate + 2 NH4(+) [RHEA:20557]

Pathway: urea degradation (nitrogen metabolism) in Mycolicibacterium austroafricanum.
